Pyridoxal phosphate biosynthesis in Blautia hansenii DSM 20583

Genome GCF_002222595.2 (Clostridia); 2 of 8 orthologous groups present.

- PdxB, 4-phosphoerythronate dehydrogenase (COG1052; EC 1.1.1.290): CGC63_RS08740 (WP_009246243.1, 329 aa), CGC63_RS15540 (WP_003019837.1, 321 aa)
- dxs, Deoxyxylulose-5-phosphate synthase (COG1154; EC 2.2.1.7): CGC63_RS10630 (WP_003019914.1, 618 aa)
Not found in this genome: pdxA (COG1995), pdxJ (COG0854), pdxK (COG2240), pdxH (COG0259), SNZ1 (COG0214), SNZ2 (COG0311)
